EMBL GEMs Acidiphilium angustum ATCC 35903: Inorganic Ion Transport and Metabolism
Organism: Acidiphilium angustum ATCC 35903
33 reactions and 13 genes.
The model file names no subsystems; reactions are grouped by the subsystem or pathway that their identifiers have in BiGG, VMH, KEGG or MetaCyc, so a group may be only a fragment of its pathway.

reaction | equation | compartment | EC | gene rule | PMID
ASR: Arsenate reductase | Arsenate + 2 Reduced glutathione -> Arsenite + Oxidized glutathione + H2O | cytosol | 1.20.4.1 | - | -
CLt3_2pp: Chloride transport out via proton antiport (2:1) (periplasm) | H+ [cytosol] + 2 Chloride [periplasm] -> 2 Chloride [cytosol] + H+ [periplasm] | several | - | WP_029312484.1 | -
CU1Opp: Cuprous Oxidase (Cu+1) | 4 Cu+ + 4 H+ + O2 -> 4 Cu2+ + 2 H2O | periplasm | 1.16.3 | WP_029312662.1 | -
CU2tpp: Copper transport in via permease (no H+) | Cu2+ [periplasm] -> Cu2+ [cytosol] | several | - | - | -
FDMO2: FMNH2-dependent monooxygenase (methanesulfonate) | Reduced FMN + Methanesulfonate + O2 -> Formaldehyde + FMN + H+ + H2O + Sulfite | cytosol | 1.14.14.5 | - | -
FDMO4: FMNH2-dependent monooxygenase (butanesulfonate) | Butanesulfonate + Reduced FMN + O2 -> Butanal + FMN + H+ + H2O + Sulfite | cytosol | 1.14.14.5 | - | -
FEENTERabcpp: Fe-enterobactin transport via ABC system (periplasm) | ATP [cytosol] + H2O [cytosol] + Fe-enterobactin [periplasm] -> ADP [cytosol] + Fe-enterobactin [cytosol] + H+ [cytosol] + Phosphate [cytosol] | several | 3.6.3.34 | - | -
ENTERES2: Enterochelin Esterase (Fe containing) | Fe-enterobactin + 3 H2O -> 3 2,3-dihydroxybenzoylserine + Fe3+ + 3 H+ | cytosol | - | - | -
FEENTERR1: Fe-enterobactin reduction (Fe(III)-unloading) | Flavin adenine dinucleotide reduced + 2 Fe-enterobactin -> 2 Enterochelin + Flavin adenine dinucleotide oxidized + 2 Fe2+ + 2 H+ | cytosol | - | - | -
FE2t3pp: Iron (Fe+2) transport out via proton antiport (periplasm) | Fe2+ [cytosol] + H+ [periplasm] -> H+ [cytosol] + Fe2+ [periplasm] | several | - | WP_029311862.1 | -
FE2abcpp: Iron (II) transport via ABC system (periplasm) | ATP [cytosol] + H2O [cytosol] + Fe2+ [periplasm] -> ADP [cytosol] + Fe2+ [cytosol] + H+ [cytosol] + Phosphate [cytosol] | several | - | WP_035229508.1 | -
FEROpp: Ferroxidase | 4 Fe2+ + 4 H+ + O2 -> 4 Fe3+ + 2 H2O | periplasm | 1.16.3.1 | WP_029312662.1 | -
FEENTERtex: Enterochelin transport (secretion periplasm) | Enterochelin [periplasm] + H+ [periplasm] -> H+ [cytosol] + Enterochelin [extracellular space] | several | - | - | -
MG2tpp: Magnesium (+2) transport in via diffusion | Magnesium [periplasm] -> Magnesium [cytosol] | several | - | WP_081849063.1 | -
MN2t3pp: Manganese (Mn+2) transport out via proton antiport (periplasm) | Mn2+ [cytosol] + H+ [periplasm] -> H+ [cytosol] + Mn2+ [periplasm] | several | - | WP_029311211.1 or WP_029311862.1 | -
NAt3pp: Sodium transport out via proton antiport (cytoplasm to periplasm) | Sodium [cytosol] + H+ [periplasm] -> H+ [cytosol] + Sodium [periplasm] | several | - | WP_029313638.1 | -
NH4tpp: Ammonia reversible transport (periplasm) | Ammonium [periplasm] <-> Ammonium [cytosol] | several | - | WP_029311457.1 (can also be spontaneous) | -
NO2t2rpp: Nitrite transport in via proton symport, reversible (periplasm) | H+ [periplasm] + Nitrite [periplasm] <-> H+ [cytosol] + Nitrite [cytosol] | several | - | WP_081849118.1 | -
O2tpp: O2 transport via diffusion (periplasm) | O2 [periplasm] <-> O2 [cytosol] | several | - | none (spontaneous) | -
SALCHS4FEabcpp: Salmochelin S4 Fe III transport via ABC system periplasm | ATP [cytosol] + H2O [cytosol] + Salmochelin-S4-Fe-III [periplasm] -> ADP [cytosol] + H+ [cytosol] + Phosphate [cytosol] + Salmochelin-S4-Fe-III [cytosol] | several | - | - | -
SALCHS4FER1: Salmochelin S4 Fe III reduction Fe III unloading | Flavin adenine dinucleotide reduced + 2 Salmochelin-S4-Fe-III -> Flavin adenine dinucleotide oxidized + 2 Fe2+ + 2 H+ + 2 Salmochelin-S4 | cytosol | - | - | -
SALCHS4tex: Salmochelin S4 transport secretion periplasm | H+ [periplasm] + Salmochelin-S4 [periplasm] -> H+ [cytosol] + Salmochelin-S4 [extracellular space] | several | - | - | -
SO4t2pp: Sulfate transport in via proton symport (periplasm to cytoplasm) | H+ [periplasm] + Sulfate [periplasm] -> H+ [cytosol] + Sulfate [cytosol] | several | - | - | -
ZN2t3pp: Zinc (Zn+2) transport out via proton antiport (periplasm) | Zinc [cytosol] + H+ [periplasm] -> H+ [cytosol] + Zinc [periplasm] | several | - | WP_029311211.1 or WP_029311862.1 | -
CD2t3pp: Cadmium (Cd+2) transport out via proton antiport (periplasm) | Cadmium [cytosol] + H+ [periplasm] -> H+ [cytosol] + Cadmium [periplasm] | several | - | WP_029311211.1 or WP_029311862.1 | -
CD2tpp: Cadmium (+2) transport in via permease (no H+) | Cadmium [periplasm] -> Cadmium [cytosol] | several | - | - | -
COBALT2abcpp: Cobalt (Co+2) ABC transporter (periplasm) | ATP [cytosol] + Co2+ [cytosol] + H2O [cytosol] -> ADP [cytosol] + H+ [cytosol] + Phosphate [cytosol] + Co2+ [periplasm] | several | - | WP_035229378.1 | -
COBALT2tpp: Cobalt transport in via permease (no H+) | Co2+ [periplasm] -> Co2+ [cytosol] | several | - | WP_081849063.1 | -
COBALT2t3pp: Cobalt (Co+2) transport out via proton antiport (periplasm) | Co2+ [cytosol] + H+ [periplasm] -> H+ [cytosol] + Co2+ [periplasm] | several | - | WP_029311211.1 or WP_029311862.1 | -
Kt2pp: Potassium transport in via proton symport (periplasm) | H+ [periplasm] + Potassium [periplasm] -> H+ [cytosol] + Potassium [cytosol] | several | - | WP_029311150.1 or WP_035228844.1 | -
Kt3pp: Potassium transport out via proton antiport (periplasm) | Potassium [cytosol] + H+ [periplasm] -> H+ [cytosol] + Potassium [periplasm] | several | - | WP_029311695.1 or WP_029313638.1 | -
NI2t3pp: Nickle (Ni+2) transport out via proton antiport (periplasm) | Nickel [cytosol] + H+ [periplasm] -> H+ [cytosol] + Nickel [periplasm] | several | - | WP_029311211.1 or WP_029311862.1 | -
NI2tpp: Nickel (+2) transport in via permease (no H+) | Nickel [periplasm] -> Nickel [cytosol] | several | - | WP_081849063.1 | -

Genes: WP_029311211.1, WP_029311862.1, WP_029312484.1, WP_035229378.1, WP_081849063.1, WP_029312662.1, WP_035229508.1, WP_029311150.1, WP_035228844.1, WP_029311695.1, WP_029313638.1, WP_029311457.1, WP_081849118.1